Pathway: Aminoacyl-tRNA biosynthesis - Aeromonas allosaccharophila
KEGG pathway aall00970
Organism: Aeromonas allosaccharophila (Prokaryotes > Bacteria > other Gammaproteobacteria > Aeromonas)
Projected from a reference pathway through KEGG orthologs, so not all of it need apply to this organism.
Class: Genetic Information Processing > Translation

## Reactions
  L-Tyrosine => L-Tyrosyl-tRNA(Tyr). ATP + L-Tyrosine + tRNA(Tyr) <=> AMP + Diphosphate + L-Tyrosyl-tRNA(Tyr) (R02918, EC 6.1.1.1). Catalysed by tyrosyl-tRNA synthetase: tyrS (I6G90_14455), I6G90_21200.
  L-Alanine => L-Alanyl-tRNA. ATP + L-Alanine + tRNA(Ala) <=> AMP + Diphosphate + L-Alanyl-tRNA (R03038, EC 6.1.1.7). Catalysed by alanyl-tRNA synthetase: alaS (I6G90_18060), I6G90_19030.
  L-Arginine => L-Arginyl-tRNA(Arg). ATP + L-Arginine + tRNA(Arg) <=> AMP + Diphosphate + L-Arginyl-tRNA(Arg) (R03646, EC 6.1.1.19). Catalysed by arginyl-tRNA synthetase: argS (I6G90_15235).
  L-Asparagine => L-Asparaginyl-tRNA(Asn). ATP + L-Asparagine + tRNA(Asn) <=> AMP + Diphosphate + L-Asparaginyl-tRNA(Asn) (R03648, EC 6.1.1.22). Catalysed by asparaginyl-tRNA synthetase: asnS (I6G90_01775).
  L-Cysteine => L-Cysteinyl-tRNA(Cys). ATP + L-Cysteine + tRNA(Cys) <=> AMP + Diphosphate + L-Cysteinyl-tRNA(Cys) (R03650, EC 6.1.1.16). Catalysed by cysteinyl-tRNA synthetase: I6G90_02900.
  L-Glutamine => Glutaminyl-tRNA. ATP + L-Glutamine + tRNA(Gln) <=> AMP + Diphosphate + Glutaminyl-tRNA (R03652, EC 6.1.1.18). Catalysed by glutaminyl-tRNA synthetase: glnS (I6G90_01945).
  Glycine => Glycyl-tRNA(Gly). ATP + Glycine + tRNA(Gly) <=> AMP + Diphosphate + Glycyl-tRNA(Gly) (R03654, EC 6.1.1.14). Catalysed by glycyl-tRNA synthetase alpha chain: glyQ (I6G90_16285); glycyl-tRNA synthetase beta chain: glyS (I6G90_16280).
  L-Histidine => L-Histidyl-tRNA(His). ATP + L-Histidine + tRNA(His) <=> AMP + Diphosphate + L-Histidyl-tRNA(His) (R03655, EC 6.1.1.21). Catalysed by histidyl-tRNA synthetase: hisS (I6G90_03240).
  L-Isoleucine => L-Isoleucyl-tRNA(Ile). ATP + L-Isoleucine + tRNA(Ile) <=> AMP + Diphosphate + L-Isoleucyl-tRNA(Ile) (R03656, EC 6.1.1.5). Catalysed by isoleucyl-tRNA synthetase: ileS (I6G90_18860).
  L-Leucine => L-Leucyl-tRNA. ATP + L-Leucine + tRNA(Leu) <=> AMP + Diphosphate + L-Leucyl-tRNA (R03657, EC 6.1.1.4). Catalysed by leucyl-tRNA synthetase: leuS (I6G90_10975).
  L-Lysine => L-Lysyl-tRNA. ATP + L-Lysine + tRNA(Lys) <=> AMP + Diphosphate + L-Lysyl-tRNA (R03658, EC 6.1.1.6). Catalysed by lysyl-tRNA synthetase, class II: lysS (I6G90_11090).
  L-Methionine => L-Methionyl-tRNA. ATP + L-Methionine + tRNA(Met) <=> AMP + Diphosphate + L-Methionyl-tRNA (R03659, EC 6.1.1.10). Catalysed by methionyl-tRNA synthetase: metG (I6G90_04445).
  L-Methionyl-tRNA + 10-Formyltetrahydrofolate <=> Tetrahydrofolate + N-Formylmethionyl-tRNA (R03940, EC 2.1.2.9). Catalysed by methionyl-tRNA formyltransferase: I6G90_01165, fmt (I6G90_16970).
  L-Phenylalanine => L-Phenylalanyl-tRNA(Phe). ATP + L-Phenylalanine + tRNA(Phe) <=> AMP + Diphosphate + L-Phenylalanyl-tRNA(Phe) (R03660, EC 6.1.1.20). Catalysed by phenylalanyl-tRNA synthetase alpha chain: pheS (I6G90_04715); phenylalanyl-tRNA synthetase beta chain: pheT (I6G90_04720).
  L-Proline => L-Prolyl-tRNA(Pro). ATP + L-Proline + tRNA(Pro) <=> AMP + Diphosphate + L-Prolyl-tRNA(Pro) (R03661, EC 6.1.1.15). Catalysed by prolyl-tRNA synthetase: I6G90_12845.
  L-Serine => L-Seryl-tRNA(Ser). ATP + L-Serine + tRNA(Ser) <=> AMP + Diphosphate + L-Seryl-tRNA(Ser) (R03662, EC 6.1.1.11). Catalysed by seryl-tRNA synthetase: serS (I6G90_06975).
  L-Threonine => L-Threonyl-tRNA(Thr). ATP + L-Threonine + tRNA(Thr) <=> AMP + Diphosphate + L-Threonyl-tRNA(Thr) (R03663, EC 6.1.1.3). Catalysed by threonyl-tRNA synthetase: thrS (I6G90_04690).
  L-Tryptophan => L-Tryptophanyl-tRNA(Trp). ATP + L-Tryptophan + tRNA(Trp) <=> AMP + Diphosphate + L-Tryptophanyl-tRNA(Trp) (R03664, EC 6.1.1.2). Catalysed by tryptophanyl-tRNA synthetase: trpS (I6G90_10595), trpS (I6G90_15570).
  L-Valine => L-Valyl-tRNA(Val). ATP + L-Valine + tRNA(Val) <=> AMP + Diphosphate + L-Valyl-tRNA(Val) (R03665, EC 6.1.1.9). Catalysed by valyl-tRNA synthetase: I6G90_14405.
  L-Aspartate => L-Aspartyl-tRNA(Asp). tRNA(Asp) + L-Aspartate + ATP <=> L-Aspartyl-tRNA(Asp) + Diphosphate + AMP (R05577, EC 6.1.1.12). Catalysed by aspartyl-tRNA synthetase: aspS (I6G90_08290).
  L-Glutamate => L-Glutamyl-tRNA(Glu). tRNA(Glu) + L-Glutamate + ATP <=> L-Glutamyl-tRNA(Glu) + Diphosphate + AMP (R05578, EC 6.1.1.17). Catalysed by glutamyl-tRNA synthetase: gltX (I6G90_19910).
  L-Serine => L-Seryl-tRNA(Sec). ATP + L-Serine + tRNA(Sec) <=> AMP + Diphosphate + L-Seryl-tRNA(Sec) (R08218, EC 6.1.1.11). Catalysed by seryl-tRNA synthetase: serS.
  L-Seryl-tRNA(Sec) => L-Selenocysteinyl-tRNA(Sec). L-Seryl-tRNA(Sec) + Selenophosphoric acid <=> L-Selenocysteinyl-tRNA(Sec) + Orthophosphate (R08219, EC 2.9.1.1). Catalysed by L-seryl-tRNA(Ser) seleniumtransferase: I6G90_05900.

## Other genes on the map
  I6G90_15480: tRNA-Ala [K14218]
  I6G90_16645: tRNA-Ala [K14218]
  I6G90_18180: tRNA-Ala [K14218]
  I6G90_20815: tRNA-Ala [K14218]
  I6G90_20820: tRNA-Ala [K14218]
  I6G90_20825: tRNA-Ala [K14218]
  I6G90_20830: tRNA-Ala [K14218]
  I6G90_20835: tRNA-Ala [K14218]
  I6G90_07060: tRNA-Arg [K14219]
  I6G90_11465: tRNA-Arg [K14219]
  I6G90_15700: tRNA-Arg [K14219]
  I6G90_18080: tRNA-Arg [K14219]
  I6G90_18085: tRNA-Arg [K14219]
  I6G90_18090: tRNA-Arg [K14219]
  I6G90_18095: tRNA-Arg [K14219]
  I6G90_18100: tRNA-Arg [K14219]
  I6G90_06545: tRNA-Asn [K14220]
  I6G90_07110: tRNA-Asn [K14220]
  I6G90_07115: tRNA-Asn [K14220]
  I6G90_13800: tRNA-Asn [K14220]
  I6G90_20460: tRNA-Asn [K14220]
  I6G90_13490: tRNA-Asp [K14221]
  I6G90_14670: tRNA-Asp [K14221]
  I6G90_16400: tRNA-Asp [K14221]
  I6G90_17490: tRNA-Asp [K14221]
  I6G90_02865: tRNA-Cys [K14222]
  I6G90_10170: tRNA-Cys [K14222]
  I6G90_10450: tRNA-Gln [K14223]
  I6G90_10480: tRNA-Gln [K14223]
  I6G90_10485: tRNA-Gln [K14223]
  I6G90_10495: tRNA-Gln [K14223]
  I6G90_10500: tRNA-Gln [K14223]
  I6G90_11940: tRNA-Glu [K14224]
  I6G90_13505: tRNA-Glu [K14224]
  I6G90_14685: tRNA-Glu [K14224]
  I6G90_16055: tRNA-Glu [K14224]
  I6G90_16385: tRNA-Glu [K14224]
  I6G90_17475: tRNA-Glu [K14224]
  I6G90_19310: tRNA-Glu [K14224]
  I6G90_00815: tRNA-Gly [K14225]
  I6G90_00820: tRNA-Gly [K14225]
  I6G90_02860: tRNA-Gly [K14225]
  I6G90_10175: tRNA-Gly [K14225]
  I6G90_17365: tRNA-Gly [K14225]
  I6G90_19860: tRNA-Gly [K14225]
  I6G90_19865: tRNA-Gly [K14225]
  I6G90_19870: tRNA-Gly [K14225]
  I6G90_19875: tRNA-Gly [K14225]
  I6G90_19880: tRNA-Gly [K14225]
  I6G90_19885: tRNA-Gly [K14225]
  I6G90_19890: tRNA-Gly [K14225]
  I6G90_07065: tRNA-His [K14226]
  I6G90_15695: tRNA-His [K14226]
  I6G90_15485: tRNA-Ile [K14227]
  I6G90_16640: tRNA-Ile [K14227]
  I6G90_18175: tRNA-Ile [K14227]
  I6G90_02870: tRNA-Leu [K14228]
  I6G90_10510: tRNA-Leu [K14228]
  I6G90_11775: tRNA-Leu [K14228]
  I6G90_14375: tRNA-Leu [K14228]
  I6G90_15690: tRNA-Leu [K14228]
  I6G90_18250: tRNA-Leu [K14228]
  I6G90_18255: tRNA-Leu [K14228]
  I6G90_18260: tRNA-Leu [K14228]
  I6G90_18265: tRNA-Leu [K14228]
  I6G90_18270: tRNA-Leu [K14228]
  I6G90_12650: tRNA-Lys [K14229]
  I6G90_12660: tRNA-Lys [K14229]
  I6G90_12670: tRNA-Lys [K14229]
  I6G90_12680: tRNA-Lys [K14229]
  I6G90_12690: tRNA-Lys [K14229]
  I6G90_12700: tRNA-Lys [K14229]
  I6G90_06715: tRNA-Met [K14230]
  I6G90_06720: tRNA-Met [K14230]
  I6G90_06725: tRNA-Met [K14230]
  I6G90_06730: tRNA-Met [K14230]
  I6G90_06735: tRNA-Met [K14230]
  I6G90_06740: tRNA-Met [K14230]
  I6G90_06745: tRNA-Met [K14230]
  I6G90_06750: tRNA-Met [K14230]
  I6G90_10475: tRNA-Met [K14230]
  I6G90_10490: tRNA-Met [K14230]
  I6G90_10505: tRNA-Met [K14230]
  I6G90_11770: tRNA-Met [K14230]
  I6G90_19235: tRNA-Ile [K14230]
  I6G90_13805: tRNA-Phe [K14231]
  I6G90_13815: tRNA-Phe [K14231]
  I6G90_20455: tRNA-Phe [K14231]
  I6G90_02410: tRNA-Pro [K14232]
  I6G90_07055: tRNA-Pro [K14232]
  I6G90_08075: tRNA-Pro [K14232]
  I6G90_15060: tRNA-Pro [K14232]
  I6G90_15685: tRNA-Pro [K14232]
  I6G90_00455: tRNA-Ser [K14233]
  I6G90_03375: tRNA-Ser [K14233]
  I6G90_03595: tRNA-Ser [K14233]
  I6G90_07095: tRNA-Ser [K14233]
  I6G90_08705: tRNA-Ser [K14233]
  I6G90_18075: tRNA-Ser [K14233]
  I6G90_18195: tRNA-Ser [K14233]
  I6G90_09390: tRNA-Thr [K14234]
  I6G90_13810: tRNA-Thr [K14234]
  I6G90_16070: tRNA-Thr [K14234]
  I6G90_16660: tRNA-Thr [K14234]
  I6G90_17110: tRNA-Trp [K14235]
  I6G90_17375: tRNA-Trp [K14235]
  I6G90_02050: tRNA-Tyr [K14236]
  I6G90_02055: tRNA-Tyr [K14236]
  I6G90_10245: tRNA-Tyr [K14236]
  I6G90_10250: tRNA-Tyr [K14236]
  I6G90_10255: tRNA-Tyr [K14236]
  I6G90_17360: tRNA-Tyr [K14236]
  I6G90_06465: tRNA-Val [K14237]
  I6G90_06470: tRNA-Val [K14237]
  I6G90_06475: tRNA-Val [K14237]
  I6G90_06480: tRNA-Val [K14237]
  I6G90_06485: tRNA-Val [K14237]
  I6G90_12645: tRNA-Val [K14237]
  I6G90_12655: tRNA-Val [K14237]
  I6G90_12665: tRNA-Val [K14237]
  I6G90_12675: tRNA-Val [K14237]
  I6G90_12685: tRNA-Val [K14237]
  I6G90_12695: tRNA-Val [K14237]
  I6G90_05895: tRNA-Sec [K14238]
